# Inositol phosphate metabolism - Caldithrix abyssi
KEGG pathway caby00562
Organism: Caldithrix abyssi (Prokaryotes > Bacteria > Calditrichota > Caldithrix)
Derived from the reference map by orthology, which does not show that the pathway is active here.
Class: Metabolism > Carbohydrate metabolism

[Reactions]
1D-myo-Inositol 1,3,4-trisphosphate => D-myo-Inositol 3,4-bisphosphate. 1D-myo-Inositol 1,3,4-trisphosphate + H2O <=> D-myo-Inositol 3,4-bisphosphate + Orthophosphate (R03427, EC 3.1.3.57). Catalysed by 3'(2'), 5'-bisphosphate nucleotidase / inositol polyphosphate 1-phosphatase: Cabys_4010.
1D-myo-Inositol 3-phosphate => myo-Inositol. 1D-myo-Inositol 3-phosphate + H2O <=> myo-Inositol + Orthophosphate (R01187, EC 3.1.3.25). Catalysed by myo-inositol-1(or 4)-monophosphatase: Cabys_4009.
Inositol 1-phosphate => myo-Inositol. Inositol 1-phosphate + H2O <=> myo-Inositol + Orthophosphate (R01185, EC 3.1.3.25). Catalysed by myo-inositol-1(or 4)-monophosphatase: Cabys_4009.
Glycerone phosphate => D-Glyceraldehyde 3-phosphate. D-Glyceraldehyde 3-phosphate <=> Glycerone phosphate (R01015, EC 5.3.1.1). Catalysed by triosephosphate isomerase (TIM): tpiA (Cabys_2740).
1D-myo-Inositol 3-phosphate => CDP-1L-myo-inositol. CTP + 1D-myo-Inositol 3-phosphate <=> Diphosphate + CDP-1L-myo-inositol (R09669, EC 2.7.7.74). Catalysed by 1L-myo-inositol 1-phosphate cytidylyltransferase: Cabys_1832.
1D-myo-Inositol 1,4-bisphosphate => myo-Inositol 4-phosphate. 1D-myo-Inositol 1,4-bisphosphate + H2O <=> myo-Inositol 4-phosphate + Orthophosphate (R03393, EC 3.1.3.57). Catalysed by 3'(2'), 5'-bisphosphate nucleotidase / inositol polyphosphate 1-phosphatase: Cabys_4010.
myo-Inositol 4-phosphate => myo-Inositol. myo-Inositol 4-phosphate + H2O <=> myo-Inositol + Orthophosphate (R01186, EC 3.1.3.25). Catalysed by myo-inositol-1(or 4)-monophosphatase: Cabys_4009.
D-Glucose 6-phosphate <=> 1D-myo-Inositol 3-phosphate (R07324, EC 5.5.1.4). Catalysed by myo-inositol-1-phosphate synthase: Cabys_3953.
